Alanine/aspartate and asparagine metabolism in Aspergillus oryzae
Subsystem of pAo_RIB40 (panAsp-GEM), a genome-scale metabolic model of Aspergillus oryzae. It holds 26 reactions and 26 genes.

1. Aspartate transaminase (r552), EC 2.6.1.1
   L-glutamate + oxaloacetate <=> 2-oxoglutarate + L-aspartate  (mitochondrion)
   Genes: cluster_4293 or cluster_9004 or cluster_9614

2. Alanine aminotransferase (r559), EC 2.6.1.2
   L-glutamate + pyruvate <=> 2-oxoglutarate + L-alanine  (mitochondrion)
   Genes: cluster_6685

3. Aspartyl-tRNA synthetase (r586), EC 6.1.1.12
   L-aspartate + ATP + transfer RNA => AMP + L-aspartyl-tRNA(Asp) + diphosphate  (mitochondrion)
   Genes: cluster_2540

4. Cysteine desulfurase (r560), EC 2.8.1.7
   L-cysteine + cysteine-[enzyme] => L-alanine + S-sulfanylcysteine-[enzyme]  (mitochondrion)
   Genes: cluster_7844

5. D-aspartate oxidase (r561), EC 1.4.3.1
   D-aspartate + H2O + oxygen => hydrogen peroxide + NH3 + oxaloacetate  (cytoplasm)
   Genes: cluster_4417

6. Aspartate transaminase (r555), EC 2.6.1.1
   L-glutamate + oxaloacetate <=> 2-oxoglutarate + L-aspartate  (cytoplasm)
   Genes: cluster_10007 or cluster_5432 or cluster_9614

7. Alanine aminotransferase (r558), EC 2.6.1.2
   L-glutamate + pyruvate <=> 2-oxoglutarate + L-alanine  (cytoplasm)
   Genes: cluster_6685

8. Alanyl-tRNA synthetase (r584), EC 6.1.1.7
   L-alanine + ATP + transfer RNA => AMP + L-alanyl-tRNA(Ala) + diphosphate  (cytoplasm)
   Genes: cluster_2212

9. Alanine racemase (r591), EC 5.1.1.1
   D-alanine <=> L-alanine  (cytoplasm)

10. Asparagine synthase (glutamine-hydrolysing) (r564), EC 6.3.5.4
   L-aspartate + ATP + L-glutamine + H2O => AMP + L-asparagine + L-glutamate + diphosphate  (cytoplasm)
   Genes: cluster_4606 or cluster_5089 or cluster_979

11. Asparaginase (r562), EC 3.5.1.1
   L-asparagine + H2O => L-aspartate + NH3  (cytoplasm)
   Genes: cluster_11250 or cluster_6603

12. Asparagine synthetase (r567), EC 6.3.1.1
   L-aspartate + ATP + NH3 => AMP + L-asparagine + diphosphate  (cytoplasm)
   Genes: cluster_6088

13. Asparaginyl-tRNA synthetase (r590), EC 6.1.1.22
   L-asparagine + ATP + transfer RNA => AMP + L-asparaginyl-tRNA(Asn) + diphosphate  (cytoplasm)
   Genes: cluster_3532

14. Aspartokinase (r569), EC 2.7.2.4
   L-aspartate + ATP => ADP + 4-phospho-L-aspartate  (cytoplasm)
   Genes: cluster_7641

15. Aspartate-semialdehyde dehydrogenase (r568), EC 1.2.1.11
   4-phospho-L-aspartate + NADPH => L-aspartate 4-semialdehyde + phosphate + NADP(+)  (cytoplasm)
   Genes: cluster_6033

16. L-amino-acid oxidase (r582), EC 1.4.3.2
   L-aspartate + H2O + oxygen => hydrogen peroxide + NH3 + oxaloacetate  (cytoplasm)
   Genes: cluster_2305 or cluster_8905

17. Aspartyl-tRNA synthetase (r585), EC 6.1.1.12
   L-aspartate + ATP + transfer RNA => AMP + L-aspartyl-tRNA(Asp) + diphosphate  (cytoplasm)
   Genes: cluster_2540 or cluster_4800 or cluster_929

18. Carnitine O-acyltransferase (r570), EC 2.3.1.7
   lauroyl-CoA + carnitine <=> dodecanoyl-carnitine + CoA  (cytoplasm)
   Genes: cluster_2587

19. Carnitine O-acyltransferase (r571), EC 2.3.1.7
   lauroyl-CoA + carnitine <=> dodecanoyl-carnitine + CoA  (mitochondrion)
   Genes: cluster_1659 or cluster_2587

20. Carnitine O-acyltransferase (r573), EC 2.3.1.7
   myristoyl-CoA + carnitine + hydrogen <=> myristoyl-carnitine + CoA  (cytoplasm)
   Genes: cluster_2587

21. Carnitine O-acyltransferase (r574), EC 2.3.1.7
   myristoyl-CoA + carnitine + H(+) <=> myristoyl-carnitine + CoA  (mitochondrion)
   Genes: cluster_1659 or cluster_2587

22. Carnitine O-acyltransferase (r576), EC 2.3.1.7
   palmitoyl-CoA + carnitine + hydrogen <=> palmitoyl-carnitine + CoA  (cytoplasm)
   Genes: cluster_2587

23. Carnitine O-acyltransferase (r577), EC 2.3.1.7
   palmitoyl-CoA + carnitine + H(+) <=> palmitoyl-carnitine + CoA  (mitochondrion)
   Genes: cluster_1659 or cluster_2587

24. Carnitine O-acyltransferase (r579), EC 2.3.1.7
   stearoyl-CoA + carnitine + hydrogen <=> stearoyl-carnitine + CoA  (cytoplasm)
   Genes: cluster_2587

25. Carnitine O-acyltransferase (r580), EC 2.3.1.7
   stearoyl-CoA + carnitine + H(+) <=> stearoyl-carnitine + CoA  (mitochondrion)
   Genes: cluster_1659 or cluster_2587

26. Asparaginyl-tRNA synthetase (r589), EC 6.1.1.22
   L-asparagine + ATP + transfer RNA => AMP + L-asparaginyl-tRNA(Asn) + diphosphate  (mitochondrion)
   Genes: cluster_43